AMP biosynthesis via de novo pathway in Mycobacterium uberis

Class: Purine metabolism. Proteins placed by automatic annotation (unreviewed entries).

Sub-pathway: AMP from IMP
Step 1 of 2: adenylosuccinate synthase (EC 6.3.4.4). Genes: purA (MUBE_06820, A0A3E1HHK6)
  IMP + L-aspartate + GTP = N(6)-(1,2-dicarboxyethyl)-AMP + GDP + phosphate + 2 H(+) [RHEA:15753]
Step 2 of 2: adenylosuccinate lyase (EC 4.3.2.2). Genes: MUBE_08680 (A0A3E1HGB2)
  (2S)-2-[5-amino-1-(5-phospho-beta-D-ribosyl)imidazole-4-carboxamido]succinate = 5-amino-1-(5-phospho-beta-D-ribosyl)imidazole-4-carboxamide + fumarate [RHEA:23920]
  N(6)-(1,2-dicarboxyethyl)-AMP = fumarate + AMP [RHEA:16853]
